Pathway: Arginine biosynthesis - Dactylosporangium fulvum
KEGG pathway dfu00220
Organism: Dactylosporangium fulvum (Prokaryotes > Bacteria > Actinomycetota > Dactylosporangium)
Derived from the reference map by orthology, which does not show that the pathway is active here.
Class: Metabolism > Amino acid metabolism

Ornithine biosynthesis, glutamate => ornithine (module M00028, complete in this genome)
1. L-Glutamate => N-Acetyl-L-glutamate. Acetyl-CoA + L-Glutamate <=> CoA + N-Acetyl-L-glutamate (R00259, EC 2.3.1.1). Catalysed by amino-acid N-acetyltransferase: Dfulv_43740; glutamate N-acetyltransferase / amino-acid N-acetyltransferase: argJ (Dfulv_36730).
2. N-Acetyl-L-glutamate => N-Acetyl-L-glutamate 5-phosphate. ATP + N-Acetyl-L-glutamate <=> ADP + N-Acetyl-L-glutamate 5-phosphate (R02649, EC 2.7.2.8). Catalysed by acetylglutamate kinase: argB (Dfulv_36725).
3. N-Acetyl-L-glutamate 5-phosphate => N-Acetyl-L-glutamate 5-semialdehyde. N-Acetyl-L-glutamate 5-semialdehyde + Orthophosphate + NADP+ <=> N-Acetyl-L-glutamate 5-phosphate + NADPH + H+ (R03443, EC 1.2.1.38). Catalysed by N-acetyl-gamma-glutamyl-phosphate reductase: argC (Dfulv_36735).
4. N-Acetyl-L-glutamate 5-semialdehyde => N-Acetylornithine. N-Acetylornithine + 2-Oxoglutarate <=> N-Acetyl-L-glutamate 5-semialdehyde + L-Glutamate (R02283, EC 2.6.1.11). Catalysed by acetylornithine/N-succinyldiaminopimelate aminotransferase: Dfulv_36720.
5. N-Acetylornithine => L-Ornithine. N-Acetylornithine + H2O <=> Acetate + L-Ornithine (R00669, EC 3.5.1.16). Catalysed by acetylornithine deacetylase: Dfulv_11640. Alternatively: N-Acetylornithine + L-Glutamate <=> L-Ornithine + N-Acetyl-L-glutamate (R02282, EC 2.3.1.35). Catalysed by glutamate N-acetyltransferase / amino-acid N-acetyltransferase: argJ.

Ornithine-ammonia cycle (module M00978, complete in this genome)
1. Ammonia => L-Glutamine. ATP + L-Glutamate + Ammonia <=> ADP + Orthophosphate + L-Glutamine (R00253, EC 6.3.1.2). Catalysed by glutamine synthetase: Dfulv_06520, Dfulv_07995, Dfulv_27890, glnA (Dfulv_39730), glnA (Dfulv_39750).
2. L-Glutamine => Carbamoyl phosphate. 2 ATP + L-Glutamine + HCO3- + H2O <=> 2 ADP + Orthophosphate + L-Glutamate + Carbamoyl phosphate (R00575, EC 6.3.5.5). Catalysed by carbamoyl-phosphate synthase large subunit: carB (Dfulv_36930); carbamoyl-phosphate synthase small subunit: carA (Dfulv_36935).
3. Carbamoyl phosphate => L-Citrulline. Carbamoyl phosphate + L-Ornithine <=> Orthophosphate + L-Citrulline (R01398, EC 2.1.3.3). Catalysed by ornithine carbamoyltransferase: argF (Dfulv_36715).
4. L-Citrulline => N-(L-Arginino)succinate. ATP + L-Citrulline + L-Aspartate <=> AMP + Diphosphate + N-(L-Arginino)succinate (R01954, EC 6.3.4.5). Catalysed by argininosuccinate synthase: argG (Dfulv_28255).
5. N-(L-Arginino)succinate => L-Arginine. N-(L-Arginino)succinate <=> Fumarate + L-Arginine (R01086, EC 4.3.2.1). Catalysed by argininosuccinate lyase: Dfulv_13780, argH (Dfulv_22425), argH (Dfulv_36700).
6. L-Arginine => CO2 + Ammonia. L-Arginine + 2 H2O <=> L-Ornithine + CO2 + 2 Ammonia (R13308, EC 3.5.3.27). Catalysed by arginine dihydrolase: Dfulv_00645, Dfulv_19620, Dfulv_40290.

Further reactions
N-Acetyl-L-citrulline => L-Citrulline. N-Acetyl-L-citrulline + H2O <=> Acetate + L-Citrulline (R09107, EC 3.5.1.16). Catalysed by acetylornithine deacetylase: Dfulv_11640.
L-Arginine => L-Ornithine + Urea. L-Arginine + H2O <=> L-Ornithine + Urea (R00551, EC 3.5.3.1). Catalysed by arginase: Dfulv_07095.
L-Glutamate <=> Ammonia. L-Glutamate + NAD+ + H2O <=> 2-Oxoglutarate + Ammonia + NADH + H+ (R00243, EC 1.4.1.2). Catalysed by glutamate dehydrogenase: Dfulv_07105, Dfulv_16025.
L-Glutamate <=> Ammonia. L-Glutamate + NADP+ + H2O <=> 2-Oxoglutarate + Ammonia + NADPH + H+ (R00248, EC 1.4.1.4). Catalysed by glutamate dehydrogenase (NADP+): gdhA (Dfulv_30830).
L-Arginine <=> L-Citrulline. L-Arginine + H2O <=> L-Citrulline + Ammonia (R00552, EC 3.5.3.6). Catalysed by arginine deiminase: Dfulv_47675.
L-Arginine <=> L-Citrulline. 2 L-Arginine + 3 Reduced flavodoxin + 4 Oxygen <=> 2 L-Citrulline + 2 Nitric oxide + 3 Oxidized flavodoxin + 4 H2O (R11711, EC 1.14.14.47). Catalysed by nitric-oxide synthase, bacterial: Dfulv_40280.
L-Glutamine => Ammonia. L-Glutamine + H2O <=> L-Glutamate + Ammonia (R00256, EC 3.5.1.2, 6.3.5.5). Catalysed by carbamoyl-phosphate synthase large subunit: carB; carbamoyl-phosphate synthase small subunit: carA; phosphoribosylformylglycinamidine synthase subunit PurQ / glutaminase: purQ (Dfulv_46745).
Urea-1-carboxylate => CO2. Urea-1-carboxylate + H2O <=> 2 CO2 + 2 Ammonia (R00005, EC 3.5.1.54). Catalysed by allophanate hydrolase: atzF (Dfulv_11085).
Urea => Ammonia + HCO3-. Urea + 2 H2O <=> HCO3- + 2 Ammonia (R13420, EC 3.5.1.5). Catalysed by urease subunit alpha: Dfulv_06365; urease subunit beta: Dfulv_06360; urease subunit gamma: Dfulv_06355.
2-Oxoglutarate => L-Glutamate. L-Alanine + 2-Oxoglutarate <=> Pyruvate + L-Glutamate (R00258, EC 2.6.1.2). Catalysed by alanine-synthesizing transaminase: Dfulv_17635.
2-Oxoglutarate => L-Glutamate. L-Aspartate + 2-Oxoglutarate <=> Oxaloacetate + L-Glutamate (R00355, EC 2.6.1.1). Catalysed by aspartate aminotransferase: Dfulv_32930, Dfulv_34685.

Modules complete in this genome
Ornithine biosynthesis, glutamate => ornithine (M00028)
Arginine biosynthesis, ornithine => arginine (M00844)
Ornithine-ammonia cycle (M00978)
